Chromatin organisation > post-translational histone modification > histone arginine methylation
Hordeum vulgare, MapMan bin assignment (PLAZA 5.0)

Identifier: 12.3.4
Parent bin: Chromatin organisation > post-translational histone modification
Child terms with annotated genes: Chromatin organisation > post-translational histone modification > histone arginine methylation > histone methylase (PRMT1) (1); Chromatin organisation > post-translational histone modification > histone arginine methylation > histone methylase (PRMT4) (1); Chromatin organisation > post-translational histone modification > histone arginine methylation > TDRD3-TOP3B methyl-arginine reader complex (2)

Chromatin organisation > post-translational histone modification > histone arginine methylation > histone methylase (PRMT1) (1):
- Horvu_MOREX_5H01G320500

Chromatin organisation > post-translational histone modification > histone arginine methylation > histone methylase (PRMT4) (1):
Horvu_MOREX_2H01G128800

Chromatin organisation > post-translational histone modification > histone arginine methylation > TDRD3-TOP3B methyl-arginine reader complex (2):
- Horvu_MOREX_3H01G146200
- Horvu_MOREX_5H01G440000
